Lysine metabolism in Sulfurovum riftiae 1812E
Subsystem of EMBL GEMs Sulfurovum riftiae 1812E, a genome-scale metabolic model of Sulfurovum riftiae 1812E. It holds 6 reactions and 4 genes.
The model file names no subsystems; reactions are grouped by the subsystem or pathway that their identifiers have in BiGG, VMH, KEGG or MetaCyc, so a group may be only a fragment of its pathway.

1. Lysine oxygenase, EC 1.13.12.2
   L-Lysine + O2 → CO2 + H+ + H2O + 5-Aminopentanamide  (cytosol)

2. APENTAMAH, EC 3.5.1.30
   H2O + 5-Aminopentanamide → 5-Aminopentanoate + Ammonia  (cytosol)
   Genes: WP_082792145.1

3. 5-aminopentanoate:2-oxoglutarate aminotransferase, EC 2.6.1.48
   2-Oxoglutarate + 5-Aminopentanoate ⇌ L-Glutamate + 5-Oxopentanoate  (cytosol)

4. Glutarate-semialdehyde:NAD+ oxidoreductase, EC 1.2.1.20
   H2O + NAD+ + 5-Oxopentanoate → 2 H+ + NADH + Glutarate  (cytosol)
   Genes: WP_067329956.1 or WP_067332048.1

5. Glutaryl-CoA synthetase, EC 6.2.1.6
   ATP + CoA + Glutarate → ADP + Phosphate + Glutaryl-CoA  (cytosol)
   Genes: WP_067330671.1

6. Glutaryl-CoA dehydrogenase (citosol), EC 1.3.99.7
   FAD + H+ + Glutaryl-CoA → Crotonoyl-CoA + CO2 + FADH2  (cytosol)

Genes: WP_082792145.1, WP_067330671.1, WP_067329956.1, WP_067332048.1